Organism: Callorhinus ursinus. Proteins placed by automatic annotation (unreviewed entries).

Sub-pathway: dUMP from dCTP (dUTP route)
Step 2 of 2: dUTP diphosphatase (EC 3.6.1.23). Genes: DUT (A0A3Q7Q1M8)
  dUTP + H2O = dUMP + diphosphate + H(+) [RHEA:10248]

Pathway: dUMP biosynthesis (pyrimidine metabolism) in Callorhinus ursinus.
